Organism: Thermosipho atlanticus DSM 15807. Proteins placed by automatic annotation (unreviewed entries).

Sub-pathway: FMN from riboflavin (ATP route)
Step 1 of 1: riboflavin kinase (EC 2.7.1.26); FAD synthase (EC 2.7.7.2). Genes: SAMN02745199_1082 (A0A1M5SZR6)
  riboflavin + ATP = FMN + ADP + H(+) [RHEA:14357]
  FMN + ATP + H(+) = FAD + diphosphate [RHEA:17237]

Pathway: FMN biosynthesis (cofactor biosynthesis) in Thermosipho atlanticus DSM 15807.
